EMBL GEMs Zobellia galactanivorans DsiJT: Arginine and proline metabolism
Organism: Zobellia galactanivorans DsiJT
27 reactions and 26 genes.
The model file names no subsystems; reactions are grouped by the subsystem or pathway that their identifiers have in BiGG, VMH, KEGG or MetaCyc, so a group may be only a fragment of its pathway.

1. Acetylornithine transaminase, EC 2.6.1.11
   N2-Acetyl-L-ornithine + 2-Oxoglutarate <=> N-Acetyl-L-glutamate 5-semialdehyde + L-Glutamate  (cytosol)
   Genes: WP_013992596.1 or WP_013992931.1 or WP_013995000.1

2. N-acetyl-g-glutamyl-phosphate reductase, EC 1.2.1.38
   N-Acetyl-L-glutamate 5-semialdehyde + NADP+ + Phosphate <=> N-Acetyl-L-glutamyl 5-phosphate + H+ + NADPH  (cytosol)
   Genes: WP_013992594.1

3. N-acetylornithine deacetylase
   N-Acetyl-L-glutamate 5-semialdehyde + H2O => Acetate + L-Glutamate 5-semialdehyde  (cytosol)
   Genes: WP_013992601.1

4. L-glutamate 5-semialdehyde dehydratase (spontaneous)
   L-Glutamate 5-semialdehyde => 1-Pyrroline-5-carboxylate + H+ + H2O  (cytosol)
   Genes: none (spontaneous)

5. 1-pyrroline-5-carboxylate dehydrogenase, EC 1.5.1.12
   1-Pyrroline-5-carboxylate + 2 H2O + NAD+ => L-Glutamate + H+ + NADH  (cytosol)
   Genes: WP_013992130.1 or WP_013995857.1

6. N-acetylglutamate synthase, EC 2.3.1.1
   Acetyl-CoA + L-Glutamate => N-Acetyl-L-glutamate + CoA + H+  (cytosol)

7. Acetylglutamate kinase, EC 2.7.2.8
   N-Acetyl-L-glutamate + ATP => N-Acetyl-L-glutamyl 5-phosphate + ADP  (cytosol)
   Genes: WP_013992600.1

8. Glutamate 5-kinase, EC 2.7.2.11
   ATP + L-Glutamate => ADP + L-Glutamate 5-phosphate  (cytosol)
   Genes: WP_013992598.1 or WP_013993772.1

9. Glutamate-5-semialdehyde dehydrogenase, EC 1.2.1.41
   L-Glutamate 5-phosphate + H+ + NADPH => L-Glutamate 5-semialdehyde + NADP+ + Phosphate  (cytosol)
   Genes: WP_013992597.1 or WP_013993771.1

10. Pyrroline-5-carboxylate reductase, EC 1.5.1.2
   1-Pyrroline-5-carboxylate + 2 H+ + NADPH => NADP+ + L-Proline  (cytosol)
   Genes: WP_013992595.1 or WP_013993773.1

11. Proline dehydrogenase, EC 1.5.99.8
   FAD + L-Proline => 1-Pyrroline-5-carboxylate + FADH2 + H+  (cytosol)
   Genes: WP_013995857.1

12. Pyrroline-5-carboxylate reductase(nadh), EC 1.5.99.8
   1-Pyrroline-5-carboxylate + 2 H+ + NADH => NAD+ + L-Proline  (cytosol)
   Genes: WP_013992595.1

13. Aminopeptidase (pro-gly)
   H2O + L-Prolinylglycine => Glycine + L-Proline  (cytosol)
   Genes: WP_013995033.1

14. Arginine decarboxylase, EC 4.1.1.19
   L-Arginine + H+ => Agmatine + CO2  (periplasm)
   Genes: WP_013993372.1

15. Carbamoyl-phosphate synthase (glutamine-hydrolysing), EC 6.3.5.5
   2 ATP + L-Glutamine + H2O + Bicarbonate => 2 ADP + Carbamoyl phosphate + L-Glutamate + 2 H+ + Phosphate  (cytosol)
   Genes: WP_013991458.1 or WP_013993883.1 or (WP_013991458.1 and WP_013993883.1)

16. Ornithine carbamoyltransferase, EC 2.1.3.3
   Carbamoyl phosphate + Ornithine <=> L-Citrulline + H+ + Phosphate  (cytosol)
   Genes: WP_013992599.1

17. Argininosuccinate synthase, EC 6.3.4.5
   L-Aspartate + ATP + L-Citrulline => AMP + N(omega)-(L-Arginino)succinate + H+ + Diphosphate  (cytosol)
   Genes: WP_013992593.1

18. Argininosuccinate lyase, EC 4.3.2.1
   N(omega)-(L-Arginino)succinate <=> L-Arginine + Fumarate  (cytosol)
   Genes: WP_013992602.1

19. Arginine decarboxylase, EC 4.1.1.19
   L-Arginine + H+ => Agmatine + CO2  (cytosol)
   Genes: WP_013993372.1

20. Agmatinase, EC 3.5.3.11
   Agmatine + H2O => Putrescine + Urea  (cytosol)
   Genes: WP_013993373.1

21. Putrescine Transaminase, EC 2.6.1.82
   2-Oxoglutarate + Putrescine => 4-Aminobutanal + L-Glutamate  (cytosol)
   Genes: WP_013995000.1

22. Aminobutyraldehyde dehydrogenase, EC 1.2.1.3
   4-Aminobutanal + H2O + NAD+ => 4-Aminobutanoate + 2 H+ + NADH  (cytosol)
   Genes: WP_013994488.1 or WP_013995803.1

23. 4-aminobutyrate transaminase, EC 2.6.1.19
   4-Aminobutanoate + 2-Oxoglutarate => L-Glutamate + Succinic semialdehyde  (cytosol)
   Genes: WP_013992931.1

24. Succinate-semialdehyde dehydrogenase (NAD), EC 1.2.1.24
   H2O + NAD+ + Succinic semialdehyde => 2 H+ + NADH + Succinate  (cytosol)
   Genes: WP_013994488.1 or WP_013995468.1

25. Succinate-semialdehyde dehydrogenase (NADP), EC 1.2.1.79
   H2O + NADP+ + Succinic semialdehyde => 2 H+ + NADPH + Succinate  (cytosol)
   Genes: WP_013994488.1 or WP_013995468.1

26. Ornithine cyclodeaminase, EC 4.3.1.12
   Ornithine => Ammonium + L-Proline  (cytosol)
   Genes: WP_013995594.1

27. Ornithine transaminase, EC 2.6.1.13
   2-Oxoglutarate + Ornithine => L-Glutamate + L-Glutamate 5-semialdehyde  (cytosol)
   Genes: WP_013995000.1